A KEGG organism pathway
Organism: Saccharolobus shibatae (Prokaryotes > Archaea > Thermoproteota > Saccharolobus)
Projected from a reference pathway through KEGG orthologs, so not all of it need apply to this organism.

Reactions:
- 3-Ketoglutaryl-[acp] methyl ester => 3-Hydroxyglutaryl-[acp] methyl ester. 3-Ketoglutaryl-[acp] methyl ester + NADPH + H+ <=> 3-Hydroxyglutaryl-[acp] methyl ester + NADP+ (R10116, EC 1.1.1.100). Catalysed by 3-oxoacyl-[acyl-carrier protein] reductase: J5U23_00370, J5U23_01080, J5U23_01094, J5U23_01285, J5U23_02501.
- 3-Ketopimeloyl-[acp] methyl ester => 3-Hydroxypimeloyl-[acp] methyl ester. 3-Ketopimeloyl-[acp] methyl ester + NADPH + H+ <=> 3-Hydroxypimeloyl-[acp] methyl ester + NADP+ (R10120, EC 1.1.1.100). Catalysed by 3-oxoacyl-[acyl-carrier protein] reductase: J5U23_00370, J5U23_01080, J5U23_01094, J5U23_01285, J5U23_02501.
- Biotin => Biotinyl-5'-AMP. ATP + Biotin <=> Diphosphate + Biotinyl-5'-AMP (R01074, EC 6.3.4.15). Catalysed by BirA family transcriptional regulator, biotin operon repressor / biotin---[acetyl-CoA-carboxylase] ligase: J5U23_02746.
- Biotinyl-5'-AMP => Holo-[carboxylase]. Biotinyl-5'-AMP + Apo-[carboxylase] <=> AMP + Holo-[carboxylase] (R05145, EC 6.3.4.15). Catalysed by BirA family transcriptional regulator, biotin operon repressor / biotin---[acetyl-CoA-carboxylase] ligase: J5U23_02746.

Name of this pathway: Biotin metabolism - Saccharolobus shibatae
KEGG pathway sshi00780
Class: Metabolism > Metabolism of cofactors and vitamins

Biotin (vitamin H or vitamin B7) is the essential cofactor of biotin-dependent carboxylases, such as pyruvate carboxylase and acetyl-CoA carboxylase. Mammals cannot synthesize biotin, while in bacteria, fungi, and plants it is synthesized from pimelate thioester through different pathways. In E. coli and many organisms, pimelate thioester is derived from malonyl-ACP. The pathway starts with the methylation to malonyl-ACP methyl ester, followed by the fatty acid chain elongation cycle to form pimeloyl-ACP methyl ester, which is then demethylated to form pimeloyl-ACP. Pimeloyl-ACP is converted to biotin through the final four steps in the biotin bicyclic ring assembly, which are conserved among biotin-producing organisms. In B. subtilis, biotin is derived from pimeloyl-ACP formed by oxidative cleavage of long-chain acyl-ACPs. Some bacteria synthesize biotin from pimeloyl-CoA derived from pimelate. Biotin is covalently attached to biotin-dependent carboxylase by biotin protein ligase, also known as holocarboxylase synthase in mammals, to form an active holocarboxylase. After degradation of the biotinylated carboxylase into biocytin, it is further degraded by biotinidase to release free biotin, which is recycled in holocarboxylase synthesis. Biotin is catabolized by beta-oxidation of the valeric acid side chain or oxidation of sulfur in the heterocyclic ring.
